MapMan bin: Nucleotide metabolism > purines > catabolism > guanosine deaminase (GSDA)
Species: Amborella trichopoda
Database: MapMan bin assignment (PLAZA 5.0)
Identifier: 6.1.5.2
Parent bin: Nucleotide metabolism > purines > catabolism

Genes assigned to this bin (1):
- ATR0796G117
